Alanine, aspartate and glutamate metabolism - Dietzia cinnamea
KEGG pathway dcd00250
Organism: Dietzia cinnamea (Prokaryotes > Bacteria > Actinomycetota > Dietzia)
Projected from a reference pathway through KEGG orthologs, so not all of it need apply to this organism.
Only part of this genome's gene assignments is listed here.
Class: Metabolism > Amino acid metabolism

## Reactions
L-Glutamate <=> Ammonia + 2-Oxoglutarate. L-Glutamate + NAD+ + H2O <=> 2-Oxoglutarate + Ammonia + NADH + H+ (R00243, EC 1.4.1.3). Catalysed by glutamate dehydrogenase (NAD(P)+): VYL96_03080.
L-Glutamate <=> Ammonia + 2-Oxoglutarate. L-Glutamate + NADP+ + H2O <=> 2-Oxoglutarate + Ammonia + NADPH + H+ (R00248, EC 1.4.1.13, 1.4.1.3, 1.4.1.4). Catalysed by glutamate dehydrogenase (NAD(P)+): VYL96_03080; glutamate dehydrogenase (NADP+): gdhA (VYL96_14110); glutamate synthase (NADPH) large chain: gltB (VYL96_01305); glutamate synthase (NADPH) small chain: VYL96_01310.
L-Glutamine + 2-Oxoglutarate => L-Glutamate. 2 L-Glutamate + NADP+ <=> L-Glutamine + 2-Oxoglutarate + NADPH + H+ (R00114, EC 1.4.1.13). Catalysed by glutamate synthase (NADPH) large chain: gltB; glutamate synthase (NADPH) small chain: VYL96_01310.
L-Glutamate => L-Glutamine. ATP + L-Glutamate + Ammonia <=> ADP + Orthophosphate + L-Glutamine (R00253, EC 6.3.1.2). Catalysed by glutamine synthetase: glnT (VYL96_00295), glnA (VYL96_05965), glnA (VYL96_06000).
L-Glutamine => Ammonia + L-Glutamate. L-Glutamine + H2O <=> L-Glutamate + Ammonia (R00256, EC 3.5.1.2, 6.3.5.5). Catalysed by carbamoyl-phosphate synthase large subunit: carB (VYL96_08280); carbamoyl-phosphate synthase small subunit: carA (VYL96_08285); phosphoribosylformylglycinamidine synthase subunit PurQ / glutaminase: purQ (VYL96_03750).
L-Glutamine => Carbamoyl phosphate. 2 ATP + L-Glutamine + HCO3- + H2O <=> 2 ADP + Orthophosphate + L-Glutamate + Carbamoyl phosphate (R00575, EC 6.3.5.5). Catalysed by carbamoyl-phosphate synthase large subunit: carB; carbamoyl-phosphate synthase small subunit: carA.
L-Glutamine => D-Glucosamine 6-phosphate. L-Glutamine + D-Fructose 6-phosphate <=> L-Glutamate + D-Glucosamine 6-phosphate (R00768, EC 2.6.1.16). Catalysed by glutamine---fructose-6-phosphate transaminase (isomerizing): glmS (VYL96_04255).
L-Glutamine => 5-Phosphoribosylamine. 5-Phosphoribosylamine + Diphosphate + L-Glutamate <=> L-Glutamine + 5-Phospho-alpha-D-ribose 1-diphosphate + H2O (R01072, EC 2.4.2.14). Catalysed by amidophosphoribosyltransferase: purF (VYL96_03790).
L-Aspartate => Fumarate. L-Aspartate <=> Fumarate + Ammonia (R00490, EC 4.3.1.1). Catalysed by aspartate ammonia-lyase: aspA (VYL96_15155).
L-Aspartate <=> L-Asparagine. ATP + L-Aspartate + L-Glutamine + H2O <=> AMP + Diphosphate + L-Asparagine + L-Glutamate (R00578, EC 6.3.5.4). Catalysed by asparagine synthase (glutamine-hydrolysing): asnB (VYL96_06075).
N6-(1,2-Dicarboxyethyl)-AMP => Fumarate. N6-(1,2-Dicarboxyethyl)-AMP <=> Fumarate + AMP (R01083, EC 4.3.2.2). Catalysed by adenylosuccinate lyase: purB (VYL96_03700).
N-(L-Arginino)succinate => Fumarate. N-(L-Arginino)succinate <=> Fumarate + L-Arginine (R01086, EC 4.3.2.1). Catalysed by argininosuccinate lyase: argH (VYL96_06980).
